# Glyoxylate and dicarboxylate metabolism - Frateuria soli
KEGG pathway fsg00630
Organism: Frateuria soli (Prokaryotes > Bacteria > other Gammaproteobacteria > Frateuria)
The steps and any description are KEGG's general ones. This genome's genes are matched to them by orthology.
Class: Metabolism > Carbohydrate metabolism

## Glyoxylate cycle (module M00012, complete in this genome)
Step 1: Acetyl-CoA + Oxaloacetate <=> Citrate. Citrate + CoA <=> Acetyl-CoA + H2O + Oxaloacetate (R00351, EC 2.3.3.1, 2.3.3.5). Catalysed by citrate synthase: LQ771_01045; 2-methylcitrate synthase: prpC (LQ771_09480).
Step 2: Citrate <=> cis-Aconitate. Citrate <=> cis-Aconitate + H2O (R01325, EC 4.2.1.3). Catalysed by aconitate hydratase A / 2-methylisocitrate dehydratase: acnA (LQ771_05535).
Step 3: cis-Aconitate <=> Isocitrate. Isocitrate <=> cis-Aconitate + H2O (R01900, EC 4.2.1.3). Catalysed by aconitate hydratase A / 2-methylisocitrate dehydratase: acnA.
Step 4: Isocitrate => Glyoxylate. Isocitrate <=> Succinate + Glyoxylate (R00479, EC 4.1.3.1). Catalysed by isocitrate/methylisocitrate lyase: aceA (LQ771_14045).
Step 5: Acetyl-CoA + Glyoxylate <=> (S)-Malate. (S)-Malate + CoA <=> Acetyl-CoA + H2O + Glyoxylate (R00472, EC 2.3.3.9). Catalysed by malate synthase: aceB (LQ771_14040).
Step 6: (S)-Malate <=> Oxaloacetate. (S)-Malate + NAD+ <=> Oxaloacetate + NADH + H+ (R00342, EC 1.1.1.37). Catalysed by malate dehydrogenase: LQ771_09510.

## Further reactions
- Acetyl-CoA => Acetoacetyl-CoA. 2 Acetyl-CoA <=> CoA + Acetoacetyl-CoA (R00238, EC 2.3.1.9). Catalysed by acetyl-CoA C-acetyltransferase: LQ771_10485, LQ771_14695.
- Acetoacetyl-CoA => (R)-3-Hydroxybutanoyl-CoA. (R)-3-Hydroxybutanoyl-CoA + NADP+ <=> Acetoacetyl-CoA + NADPH + H+ (R01977, EC 1.1.1.36). Catalysed by acetoacetyl-CoA reductase: phbB (LQ771_10810).
- 2-Phosphoglycolate => Glycolate. 2-Phosphoglycolate + H2O <=> Glycolate + Orthophosphate (R01334, EC 3.1.3.18). Catalysed by phosphoglycolate phosphatase: LQ771_12215.
- Glycolate + Oxygen <=> Glyoxylate + Hydrogen peroxide (R00475, EC 1.1.3.15). Catalysed by glycolate dehydrogenase iron-sulfur subunit: LQ771_00785.
- Hydrogen peroxide => Oxygen. 2 Hydrogen peroxide <=> Oxygen + 2 H2O (R00009, EC 1.11.1.6). Catalysed by catalase: LQ771_10280, LQ771_12765.
- Glycine => L-Serine. 5,10-Methylenetetrahydrofolate + Glycine + H2O <=> Tetrahydrofolate + L-Serine (R00945, EC 2.1.2.1). Catalysed by glycine hydroxymethyltransferase: LQ771_11660.
- Hydroxypyruvate => D-Glycerate. D-Glycerate + NAD+ <=> Hydroxypyruvate + NADH + H+ (R01388, EC 1.1.1.81). Catalysed by glyoxylate/hydroxypyruvate/2-ketogluconate reductase: LQ771_05275.
- Hydroxypyruvate => D-Glycerate. D-Glycerate + NADP+ <=> Hydroxypyruvate + NADPH + H+ (R01392, EC 1.1.1.79, 1.1.1.81). Catalysed by glyoxylate/hydroxypyruvate/2-ketogluconate reductase: LQ771_05275.
- D-Glycerate => 3-Phospho-D-glycerate. ATP + D-Glycerate <=> ADP + 3-Phospho-D-glycerate (R01514, EC 2.7.1.31). Catalysed by D-glycerate 3-kinase: LQ771_03515.
- Glycine => Ammonia. Glycine + Tetrahydrofolate + NAD+ <=> 5,10-Methylenetetrahydrofolate + Ammonia + CO2 + NADH + H+ (R01221, EC 1.4.1.27). Catalysed by glycine cleavage system P protein (glycine dehydrogenase): gcvP (LQ771_04105); dihydrolipoyl dehydrogenase: lpdA (LQ771_00550), lpdA (LQ771_08565); glycine cleavage system T protein (aminomethyltransferase): gcvT (LQ771_12045); glycine cleavage system H protein: gcvH (LQ771_12040).
- Glycolate <=> Glyoxylate. Glycolate + NADP+ <=> Glyoxylate + NADPH + H+ (R00465, EC 1.1.1.79). Catalysed by glyoxylate/hydroxypyruvate/2-ketogluconate reductase: LQ771_05275.
- Glycolate => Glyoxylate. Glycolate + Acceptor <=> Glyoxylate + Reduced acceptor (R00476, EC 1.1.99.14). Catalysed by glycolate dehydrogenase iron-sulfur subunit: LQ771_00785.
- L-Glutamate => L-Glutamine. ATP + L-Glutamate + Ammonia <=> ADP + Orthophosphate + L-Glutamine (R00253, EC 6.3.1.2). Catalysed by glutamine synthetase: glnA (LQ771_14730).
- Acetate => Acetyl-CoA. ATP + Acetate + CoA <=> AMP + Diphosphate + Acetyl-CoA (R00235, EC 6.2.1.1). Catalysed by acetyl-CoA synthetase: acs (LQ771_14930).
- 4-Hydroxy-2-oxoglutarate <=> Pyruvate + Glyoxylate (R00470, EC 4.1.3.42). Catalysed by 2-dehydro-3-deoxyphosphogluconate aldolase / (4S)-4-hydroxy-2-oxoglutarate aldolase: eda (LQ771_15315).
- N-Formylderivatives => Formate. N-Formyl-L-glutamate + H2O <=> Formate + L-Glutamate (R00525, EC 3.5.1.68). Catalysed by N-formylglutamate deformylase: hutG (LQ771_09740).

## Modules complete in this genome
- Glyoxylate cycle (M00012)
- Glycine cleavage system (M00621)
